Pathway: Protein export - Komagataeibacter nataicola
KEGG pathway kna03060
Organism: Komagataeibacter nataicola (Prokaryotes > Bacteria > Alphaproteobacteria > Komagataeibacter)
Projected from a reference pathway through KEGG orthologs, so not all of it need apply to this organism.
Class: Genetic Information Processing > Folding, sorting and degradation

The protein export is the active transport of proteins from the cytoplasm to the exterior of the cell, or to the periplasmic compartment in Gram-negative bacteria. The sec dependent pathway is the general protein export system that transports newly synthesized proteins into or across the cell membrane. The translocation channel is formed from a conserved trimeric membrane protein complex, called the Sec61/SecY complex. The twin-arginine translocation (Tat) pathway is another protein transport system that transports folded proteins in bacteria, archaea, and chloroplasts. Many Tat systems comprise three functionally different membrane proteins, TatA, TatB, and TatC, but TatA and TatE seem to have overlapping functions, with TatA having by far the more important role.

Genes:
- B0W47_04965: preprotein translocase subunit SecY [K03076]
- B0W47_07595: preprotein translocase subunit SecE [K03073]
- B0W47_03425: preprotein translocase subunit SecG [K03075]
- B0W47_13705: protein-export membrane protein SecD [K03072]
- B0W47_13700: protein-export membrane protein SecF [K03074]
- B0W47_12910: preprotein translocase subunit YajC [K03210]
- B0W47_13075: membrane protein insertase YidC [K03217]
- B0W47_07210: preprotein translocase subunit SecA [K03070; EC 7.4.2.8]
- B0W47_13305: protein-export chaperone SecB [K03071]
- B0W47_04345: signal recognition particle protein [K03106; EC 3.6.5.4]
- ffs (B0W47_05320): signal recognition particle sRNA small type [K01983]
- B0W47_12360: signal recognition particle-docking protein FtsY [K03110]
- B0W47_06765: transporter [K03116]
- B0W47_12730: twin arginine-targeting protein translocase TatB [K03117]
- B0W47_12735: twin arginine-targeting protein translocase TatC [K03118]
- B0W47_12975: signal peptidase I [K03100; EC 3.4.21.89]
- B0W47_06735: signal peptidase II [K03101; EC 3.4.23.36]
